Pathway: hydroflumethiazide pharmacodynamics pathway
Species: Chlorocebus sabaeus
Database: Rat Genome Database Pathway Ontology annotations
Description: The pathway of hydroflumethiazide-target interaction and of the biochemical or physiological responses to drug. The drug reduces sodium reabsorption in the distal convoluted tubule of kidney nephron. Genetic variations can cause differences in the response of the organism to the drug.
Identifier: PW:0002379
Parent terms: is a hydroflumethiazide drug pathway
Evidence codes: ISO sequence orthology

Genes annotated directly: ISO from SMPDB (34):
SLC12A6, SLC14A2, SLC7A9, SLC12A3, SLC38A4, SCNN1G, ATP1A4, SLC7A8, SLC1A1, SLC6A20, SLC7A7, SLC12A1, SLC3A2, ATP1A3, ATP1B4, SCNN1B, NR3C2, ATP1A1, SCNN1A, ATP1A2, SLC22A6, ATP1B3, AQP3, FXYD2, SLC7A6,
SLC7A5, ATP1B2, CLCNKA, ATP1B1, AQP1, SLC3A1, SCNN1D, SLC22A2, AQP2
